Protein homeostasis > ubiquitin-proteasome system > ubiquitin-fold protein conjugation > Cullin-based ubiquitylation complexes > CUL3-BTB E3 ubiquitin ligase complexes > BTB/POZ substrate adaptor activities > substrate adaptor (DOT3)
Chenopodium quinoa, MapMan bin assignment (PLAZA 5.0)

Identifier: 19.2.2.8.2.2.10
Parent bin: Protein homeostasis > ubiquitin-proteasome system > ubiquitin-fold protein conjugation > Cullin-based ubiquitylation complexes > CUL3-BTB E3 ubiquitin ligase complexes > BTB/POZ substrate adaptor activities

Genes assigned to this bin (2):
- LOC110728123 (BTB/POZ domain-containing protein At5g48800-like)
- LOC110731843 (BTB/POZ domain-containing protein At5g48800-like)
